Organism: Rhizobium grahamii CCGE 502. Proteins placed by automatic annotation (unreviewed entries).

Member: glycerol-3-phosphate dehydrogenase [NAD(P)(+)] (EC 1.1.1.94); glycerol-3-phosphate dehydrogenase (NAD(+)) (EC 1.1.1.8). Genes: gpsA (RGCCGE502_23240, S3HRB9)
  sn-glycerol 3-phosphate + NAD(+) = dihydroxyacetone phosphate + NADH + H(+) [RHEA:11092]
  sn-glycerol 3-phosphate + NADP(+) = dihydroxyacetone phosphate + NADPH + H(+) [RHEA:11096]

Pathway: glycerophospholipid metabolism (membrane lipid metabolism) in Rhizobium grahamii CCGE 502.
